Glutathione metabolism in Echinicola vietnamensis DSM 17526

Class: Sulfur metabolism. Proteins placed by automatic annotation (unreviewed entries).

Member: glutathione gamma-glutamate hydrolase (EC 3.4.19.13); gamma-glutamyltransferase (EC 2.3.2.2). Genes: Echvi_3948 (L0G4C5)
  glutathione + H2O = L-cysteinylglycine + L-glutamate [RHEA:28807]
  an S-substituted glutathione + H2O = an S-substituted L-cysteinylglycine + L-glutamate [RHEA:59468]
  an N-terminal (5-L-glutamyl)-[peptide] + an alpha-amino acid = 5-L-glutamyl amino acid + an N-terminal L-alpha-aminoacyl-[peptide] [RHEA:23904]
